# distal arthrogryposis type 5

Organism: Mus musculus
Source: Rat Genome Database disease ontology annotations
Evidence codes: ISO sequence orthology

A distal arthrogryposis characterized by distal arthrogryposis with ocular abnormalities that has material basis in heterozygous gain of function mutation in the PIEZO2 gene on chromosome 18p11.22-p11.21.

Genes annotated directly (1):
- Piezo2 (piezo-type mechanosensitive ion channel component 2): ISO from OMIM; ISO from ClinVar PMID:24726473

Identifier: DOID:0111608
Synonyms: arthrogryposis-oculomotor limitation-electroretinal anomalies syndrome; arthrogryposis with oculomotor limitation and electroretinal abnormalities; DA5; DAIIB; distal arthrogryposis type IIb; distal arthrogryposis with ophthalmoplegia
Parent terms: is a distal arthrogryposis; is a autosomal dominant disease; is a ophthalmoplegia; is a retinal disease
